Lipoprotein biosynthesis (N-acyl transfer) in Acinetobacter pragensis

Class: Protein modification. Proteins placed by automatic annotation (unreviewed entries).

Member: apolipoprotein N-acyltransferase (EC 2.3.1.269). Genes: lnt (AZH43_02575, A0A151Y127)
  N-terminal S-1,2-diacyl-sn-glyceryl-L-cysteinyl-[lipoprotein] + a glycerophospholipid = N-acyl-S-1,2-diacyl-sn-glyceryl-L-cysteinyl-[lipoprotein] + a 2-acyl-sn-glycero-3-phospholipid + H(+) [RHEA:48228]
